fatty acid beta-oxidation II (peroxisome) in Yersinia intermedia
Subsystem of 631.40 (emmamglass/ProbioticsAndWomensHealth), a genome-scale metabolic model of Yersinia intermedia. It holds 3 reactions and 2 genes.
The model file names no subsystems; reactions are grouped by the subsystem or pathway that their identifiers have in BiGG, VMH, KEGG or MetaCyc, so a group may be only a fragment of its pathway.
Identifiers like yin:CH53_2783 are KEGG genes, often of other species, which seem to stand in for this genome's matching genes.

1. Acyl-Coa Oxidase (rxn35692_c), EC 1.3.3.6
   O2 + Myristoyl-CoA → H2O2 + (2E)-Tetradecenoyl-CoA  (cytosol)
   Genes: yin:CH53_2783 or rey:O5Y_28460

2. Acyl-Coa Oxidase (rxn35691_c), EC 1.3.3.6
   O2 + Palmitoyl-CoA → H2O2 + (2E)-Hexadecenoyl-CoA  (cytosol)
   Genes: yin:CH53_2783 or rey:O5Y_28460

3. Acyl-Coa Oxidase (rxn35693_c), EC 1.3.3.6
   O2 + Hexanoyl-CoA → H2O2 + (2E)-Hexenoyl-CoA  (cytosol)
   Genes: yin:CH53_2783 or rey:O5Y_28460